Organism: Abyssicoccus albus. Proteins placed by automatic annotation (unreviewed entries).

Other members. Genes: EDD62_0810 (A0A3N5C733)

Pathway: L-methionine biosynthesis via salvage pathway (amino-acid biosynthesis) in Abyssicoccus albus.
